One subsystem of SRR22360817_bin.21 (ParkinsonLab/Chicken_microbiome), a genome-scale metabolic model of Candidatus Gallimonas intestinavium: 8 reactions and 7 genes.

reaction | equation | compartment | EC | gene rule | PMID
ATP:L-aspartate 4-phosphotransferase | ATP + L-Aspartate <=> ADP + 4-Phospho-L-aspartate | cytosol | 2.7.2.4 | k141_92505_8514_7201 | -
L-Aspartate-4-semialdehyde:NADP+ oxidoreductase (phosphorylating) | Phosphate + NADP + L-Aspartate4-semialdehyde <=> H+ + NADPH + 4-Phospho-L-aspartate | cytosol | 1.2.1.11 | - | -
L-Aspartate-4-semialdehyde hydro-lyase (adding pyruvate and cyclizing) | Pyruvate + L-Aspartate4-semialdehyde => H2O + H+ + (2S,4S)-4-Hydroxy-2,3,4,5-tetrahydrodipicolinate | cytosol | 4.3.3.7, 4.2.1.52 | k141_125590_572_1447 | -
2,3,4,5-Tetrahydrodipicolinate:NAD+ oxidoreductase | H+ + NADH + (2S,4S)-4-Hydroxy-2,3,4,5-tetrahydrodipicolinate => H2O + NAD + tetrahydrodipicolinate | cytosol | 1.17.1.8, 1.3.1.26 | k141_125590_1450_2187 | -
2,3,4,5-Tetrahydrodipicolinate:NADP+ oxidoreductase | H+ + NADPH + (2S,4S)-4-Hydroxy-2,3,4,5-tetrahydrodipicolinate => H2O + NADP + tetrahydrodipicolinate | cytosol | 1.17.1.8, 1.3.1.26 | k141_125590_1450_2187 | -
LL-2,6-Diaminoheptanedioate 2-epimerase | LL-2,6-Diaminopimelate <=> meso-2,6-Diaminopimelate | cytosol | 5.1.1.7 | k141_183429_3767_2949 or k141_35438_9467_10270 | -
meso-2,6-diaminoheptanedioate carboxy-lyase (L-lysine-forming) | H+ + meso-2,6-Diaminopimelate => CO2 + L-Lysine | cytosol | 4.1.1.20 | k141_194974_6791_5487 | -
N-Succinyl-L-2,6-diaminoheptanedioate:2-oxoglutarate amino-transferase | 2-Oxoglutarate + N-Succinyl-L-2,6-diaminopimelate <=> L-Glutamate + N-Succinyl-L-2-amino-6-oxopimelate | cytosol | 2.6.1.17 | k141_10380_3331_2171 | -

Subsystem: L-lysine biosynthesis I